A KEGG organism pathway
Organism: Streptomyces akebiae (Prokaryotes > Bacteria > Actinomycetota > Streptomyces)
Derived from the reference map by orthology, which does not show that the pathway is active here.

## Reactions
dTDP-glucose => dTDP-4-oxo-6-deoxy-D-glucose. dTDP-glucose <=> dTDP-4-oxo-6-deoxy-D-glucose + H2O (R06513, EC 4.2.1.46). Catalysed by dTDP-glucose 4,6-dehydratase: K1J60_30745, rfbB (K1J60_44870).
dTDP-4-oxo-6-deoxy-D-glucose => dTDP-3,4-dioxo-2,6-dideoxy-D-glucose. dTDP-4-oxo-6-deoxy-D-glucose <=> dTDP-3,4-dioxo-2,6-dideoxy-D-glucose + H2O (R05518, EC 4.2.1.159). Catalysed by dTDP-4-dehydro-6-deoxy-alpha-D-glucopyranose 2,3-dehydratase: K1J60_45150.
dTDP-3,4-dioxo-2,6-dideoxy-D-glucose => dTDP-3-amino-2,3,6-trideoxy-4-keto-D-glucose. dTDP-3,4-dioxo-2,6-dideoxy-D-glucose + L-Glutamate <=> dTDP-3-amino-2,3,6-trideoxy-4-keto-D-glucose + 2-Oxoglutarate (R06631, EC 2.6.1.-). Catalysed by dTDP-3-amino-2,3,6-trideoxy-4-keto-D-glucose/dTDP-3-amino-3,4,6-trideoxy-alpha-D-glucose/dTDP-2,6-dideoxy-D-kanosamine transaminase: K1J60_45155.
dTDP-3-amino-2,3,6-trideoxy-C-methyl-D-erythro-hexopyranos-4-ulose <=> dTDP-L-4-oxovancosamine (R06628, EC 5.1.3.-). Catalysed by 5-epimerase: K1J60_45130.

## Other genes on the map
K1J60_39795: tryptophan 7-halogenase [K16431; EC 1.14.19.-]

This pathway is Biosynthesis of vancomycin group antibiotics - Streptomyces akebiae.
KEGG pathway sakb01055
Class: Metabolism > Metabolism of terpenoids and polyketides
